Cell cycle organisation > DNA replication > endoreduplication > somatic DNA topoisomerase VI complex > subunit TOP6A
Aquilegia oxysepala, MapMan bin assignment (PLAZA 5.0)

Identifier: 13.2.6.1.1
Parent bin: Cell cycle organisation > DNA replication > endoreduplication > somatic DNA topoisomerase VI complex

Genes assigned to this bin (1):
- Aqoxy4G03150
